Pathway: Peptidoglycan biosynthesis - Acinetobacter suaedae
KEGG pathway asue00550
Organism: Acinetobacter suaedae (Prokaryotes > Bacteria > other Gammaproteobacteria > Acinetobacter)
Genes are placed on KEGG's reference pathway by orthology. The organism may not use every step.
Only part of this genome's gene assignments is listed here.
Class: Metabolism > Glycan biosynthesis and metabolism

Reactions
- UDP-N-acetyl-alpha-D-glucosamine => UDP-N-acetyl-3-(1-carboxyvinyl)-D-glucosamine. Phosphoenolpyruvate + UDP-N-acetyl-alpha-D-glucosamine <=> UDP-N-acetyl-3-(1-carboxyvinyl)-D-glucosamine + Orthophosphate (R00660, EC 2.5.1.7). Catalysed by UDP-N-acetylglucosamine 1-carboxyvinyltransferase: murA (F2A31_12445).
- UDP-N-acetyl-3-(1-carboxyvinyl)-D-glucosamine => UDP-N-acetylmuramate. UDP-N-acetylmuramate + NAD+ <=> UDP-N-acetyl-3-(1-carboxyvinyl)-D-glucosamine + NADH + H+ (R03191, EC 1.3.1.98). Catalysed by UDP-N-acetylmuramate dehydrogenase: murB (F2A31_08695).
- UDP-N-acetylmuramate => UDP-N-acetylmuramoyl-L-alanine. ATP + UDP-N-acetylmuramate + L-Alanine <=> ADP + Orthophosphate + UDP-N-acetylmuramoyl-L-alanine (R03193, EC 6.3.2.8). Catalysed by UDP-N-acetylmuramate--alanine ligase: murC (F2A31_00660).
- UDP-N-acetylmuramoyl-L-alanyl-gamma-D-glutamyl-L-lysine + D-Alanyl-D-alanine => UDPMurNAc(oyl-L-Ala-D-gamma-Glu-L-Lys-D-Ala-D-Ala). ATP + UDP-N-acetylmuramoyl-L-alanyl-gamma-D-glutamyl-L-lysine + D-Alanyl-D-alanine <=> ADP + Orthophosphate + UDPMurNAc(oyl-L-Ala-D-gamma-Glu-L-Lys-D-Ala-D-Ala) (R04573, EC 6.3.2.10). Catalysed by UDP-N-acetylmuramoyl-tripeptide--D-alanyl-D-alanine ligase: murF (F2A31_01290).
- MurAc(oyl-L-Ala-D-gamma-Glu-L-Lys-D-Ala-D-Ala)-diphospho-undecaprenol => Undecaprenyl-diphospho-N-acetylmuramoyl-(N-acetylglucosamine)-L-alanyl-gamma-D-glutamyl-L-lysyl-D-alanyl-D-alanine. MurAc(oyl-L-Ala-D-gamma-Glu-L-Lys-D-Ala-D-Ala)-diphospho-undecaprenol + UDP-N-acetyl-alpha-D-glucosamine <=> Undecaprenyl-diphospho-N-acetylmuramoyl-(N-acetylglucosamine)-L-alanyl-gamma-D-glutamyl-L-lysyl-D-alanyl-D-alanine + UDP (R05662, EC 2.4.1.227). Catalysed by UDP-N-acetylglucosamine--N-acetylmuramyl-(pentapeptide) pyrophosphoryl-undecaprenol N-acetylglucosamine transferase: murG (F2A31_00655).
- UDP-N-acetylmuramoyl-L-alanyl-D-glutamate => UDP-N-acetylmuramoyl-L-alanyl-gamma-D-glutamyl-meso-2,6-diaminopimelate. ATP + UDP-N-acetylmuramoyl-L-alanyl-D-glutamate + meso-2,6-Diaminoheptanedioate <=> ADP + Orthophosphate + UDP-N-acetylmuramoyl-L-alanyl-gamma-D-glutamyl-meso-2,6-diaminopimelate (R02788, EC 6.3.2.13). Catalysed by UDP-N-acetylmuramoyl-L-alanyl-D-glutamate--2,6-diaminopimelate ligase: F2A31_01285.
- UDP-N-acetylmuramoyl-L-alanyl-gamma-D-glutamyl-meso-2,6-diaminopimelate + D-Alanyl-D-alanine => UDP-N-acetylmuramoyl-L-alanyl-D-glutamyl-6-carboxy-L-lysyl-D-alanyl-D-alanine. ATP + UDP-N-acetylmuramoyl-L-alanyl-gamma-D-glutamyl-meso-2,6-diaminopimelate + D-Alanyl-D-alanine <=> ADP + Orthophosphate + UDP-N-acetylmuramoyl-L-alanyl-D-glutamyl-6-carboxy-L-lysyl-D-alanyl-D-alanine (R04617, EC 6.3.2.10). Catalysed by UDP-N-acetylmuramoyl-tripeptide--D-alanyl-D-alanine ligase: murF.
- Undecaprenyl-diphospho-N-acetylmuramoyl-L-alanyl-D-glutamyl-meso-2,6-diaminopimeloyl-D-alanyl-D-alanine => Undecaprenyl-diphospho-N-acetylmuramoyl-(N-acetylglucosamine)-L-alanyl-D-glutamyl-meso-2,6-diaminopimeloyl-D-alanyl-D-alanine. Undecaprenyl-diphospho-N-acetylmuramoyl-L-alanyl-D-glutamyl-meso-2,6-diaminopimeloyl-D-alanyl-D-alanine + UDP-N-acetyl-alpha-D-glucosamine <=> Undecaprenyl-diphospho-N-acetylmuramoyl-(N-acetylglucosamine)-L-alanyl-D-glutamyl-meso-2,6-diaminopimeloyl-D-alanyl-D-alanine + UDP (R05032, EC 2.4.1.227). Catalysed by UDP-N-acetylglucosamine--N-acetylmuramyl-(pentapeptide) pyrophosphoryl-undecaprenol N-acetylglucosamine transferase: murG.
- UDP-N-acetyl-3-(1-carboxyvinyl)-D-glucosamine => UDP-N-acetylmuramate. UDP-N-acetylmuramate + NADP+ <=> UDP-N-acetyl-3-(1-carboxyvinyl)-D-glucosamine + NADPH + H+ (R03192, EC 1.3.1.98). Catalysed by UDP-N-acetylmuramate dehydrogenase: murB.
- D-Alanine <=> D-Alanyl-D-alanine. ATP + 2 D-Alanine <=> ADP + Orthophosphate + D-Alanyl-D-alanine (R01150, EC 6.3.2.4). Catalysed by D-alanine-D-alanine ligase: ddlA (F2A31_00605), F2A31_00665.
- trans,trans-Farnesyl diphosphate => di-trans,poly-cis-Undecaprenyl diphosphate. trans,trans-Farnesyl diphosphate + 8 Isopentenyl diphosphate <=> di-trans,poly-cis-Undecaprenyl diphosphate + 8 Diphosphate (R06447, EC 2.5.1.31). Catalysed by undecaprenyl diphosphate synthase: uppS (F2A31_08465).

Other genes on the map
- ftsI (F2A31_01280): cell division protein FtsI (penicillin-binding protein 3) [K03587; EC 3.4.16.4]
- ftsW (F2A31_14395): peptidoglycan glycosyltransferase [K03588; EC 2.4.99.28]
- mtgA (F2A31_10680): peptidoglycan glycosyltransferase [K03814; EC 2.4.99.28]
- mrcB (F2A31_09055): penicillin-binding protein 1B [K05365; EC 2.4.99.28, 3.4.16.4]
- ponA (F2A31_01305): penicillin-binding protein 1A [K05366; EC 2.4.99.28, 3.4.16.4]
- mrdA (F2A31_10360): penicillin-binding protein 2 [K05515; EC 3.4.16.4]
- rodA (F2A31_09350): peptidoglycan glycosyltransferase [K05837; EC 2.4.99.28]
